Alanine, aspartate and glutamate metabolism - Paenibacillus sophorae
KEGG pathway psop00250
Organism: Paenibacillus sophorae (Prokaryotes > Bacteria > Bacilli > Paenibacillus)
Derived from the reference map by orthology, which does not show that the pathway is active here.
Class: Metabolism > Amino acid metabolism

## Reactions
  L-Glutamate <=> Ammonia + 2-Oxoglutarate. L-Glutamate + NADP+ + H2O <=> 2-Oxoglutarate + Ammonia + NADPH + H+ (R00248, EC 1.4.1.13). Catalysed by glutamate synthase (NADPH) large chain: gltB (KP014_08455); glutamate synthase (NADPH) small chain: KP014_04810, KP014_18980.
  L-Glutamine + 2-Oxoglutarate => L-Glutamate. 2 L-Glutamate + NADP+ <=> L-Glutamine + 2-Oxoglutarate + NADPH + H+ (R00114, EC 1.4.1.13). Catalysed by glutamate synthase (NADPH) large chain: gltB; glutamate synthase (NADPH) small chain: KP014_04810, KP014_18980.
  L-Glutamate => L-Glutamine. ATP + L-Glutamate + Ammonia <=> ADP + Orthophosphate + L-Glutamine (R00253, EC 6.3.1.2). Catalysed by glutamine synthetase: glnA (KP014_19145), glnA (KP014_11950).
  L-Glutamine => Ammonia + L-Glutamate. L-Glutamine + H2O <=> L-Glutamate + Ammonia (R00256, EC 3.5.1.2, 6.3.5.5). Catalysed by carbamoyl-phosphate synthase large subunit: carB (KP014_23835); carbamoyl-phosphate synthase small subunit: carA (KP014_23840); phosphoribosylformylglycinamidine synthase subunit PurQ / glutaminase: purQ (KP014_06760).
  L-Glutamine => Carbamoyl phosphate. 2 ATP + L-Glutamine + HCO3- + H2O <=> 2 ADP + Orthophosphate + L-Glutamate + Carbamoyl phosphate (R00575, EC 6.3.5.5). Catalysed by carbamoyl-phosphate synthase large subunit: carB; carbamoyl-phosphate synthase small subunit: carA.
  2-Oxoglutaramate => 2-Oxoglutarate. 2-Oxoglutaramate + H2O <=> 2-Oxoglutarate + Ammonia (R00269, EC 3.5.1.3). Catalysed by omega-amidase: KP014_05985.
  L-Glutamine => D-Glucosamine 6-phosphate. L-Glutamine + D-Fructose 6-phosphate <=> L-Glutamate + D-Glucosamine 6-phosphate (R00768, EC 2.6.1.16). Catalysed by glutamine---fructose-6-phosphate transaminase (isomerizing): glmS (KP014_27935).
  L-Glutamine => 5-Phosphoribosylamine. 5-Phosphoribosylamine + Diphosphate + L-Glutamate <=> L-Glutamine + 5-Phospho-alpha-D-ribose 1-diphosphate + H2O (R01072, EC 2.4.2.14). Catalysed by amidophosphoribosyltransferase: KP014_06770.
  Pyruvate => L-Alanine. L-Alanine + NAD+ + H2O <=> Pyruvate + Ammonia + NADH + H+ (R00396, EC 1.4.1.1). Catalysed by alanine dehydrogenase: ald (KP014_04450), ald (KP014_09270).
  L-Alanine => Pyruvate. L-Alanine + Glyoxylate <=> Pyruvate + Glycine (R00369, EC 2.6.1.44). Catalysed by alanine-glyoxylate transaminase / (R)-3-amino-2-methylpropionate-pyruvate transaminase: KP014_05440.
  2-Oxosuccinamate => Oxaloacetate. 2-Oxosuccinamate + H2O <=> Oxaloacetate + Ammonia (R00348, EC 3.5.1.3). Catalysed by omega-amidase: KP014_05985.
  L-Aspartate <=> Oxaloacetate. L-Aspartate + 2-Oxoglutarate <=> Oxaloacetate + L-Glutamate (R00355, EC 2.6.1.1). Catalysed by aspartate aminotransferase: KP014_27625.
  L-Aspartate => Oxaloacetate. L-Aspartate + H2O + Oxygen <=> Oxaloacetate + Ammonia + Hydrogen peroxide (R00357, EC 1.4.3.16). Catalysed by L-aspartate oxidase: nadB (KP014_03560).
  L-Aspartate => Fumarate. L-Aspartate <=> Fumarate + Ammonia (R00490, EC 4.3.1.1). Catalysed by aspartate ammonia-lyase: KP014_16770.
  L-Aspartate <=> L-Asparagine. ATP + L-Aspartate + L-Glutamine + H2O <=> AMP + Diphosphate + L-Asparagine + L-Glutamate (R00578, EC 6.3.5.4). Catalysed by asparagine synthase (glutamine-hydrolysing): asnB (KP014_25225), KP014_07490.
  L-Aspartate => N6-(1,2-Dicarboxyethyl)-AMP. GTP + IMP + L-Aspartate <=> GDP + Orthophosphate + N6-(1,2-Dicarboxyethyl)-AMP (R01135, EC 6.3.4.4). Catalysed by adenylosuccinate synthase: KP014_03070.
  N6-(1,2-Dicarboxyethyl)-AMP => Fumarate. N6-(1,2-Dicarboxyethyl)-AMP <=> Fumarate + AMP (R01083, EC 4.3.2.2). Catalysed by adenylosuccinate lyase: purB (KP014_06745).
  L-Aspartate => N-Carbamoyl-L-aspartate. Carbamoyl phosphate + L-Aspartate <=> Orthophosphate + N-Carbamoyl-L-aspartate (R01397, EC 2.1.3.2). Catalysed by aspartate carbamoyltransferase catalytic subunit: KP014_23850.
  L-Aspartate => N-(L-Arginino)succinate. ATP + L-Citrulline + L-Aspartate <=> AMP + Diphosphate + N-(L-Arginino)succinate (R01954, EC 6.3.4.5). Catalysed by argininosuccinate synthase: KP014_00770.
  N-(L-Arginino)succinate => Fumarate. N-(L-Arginino)succinate <=> Fumarate + L-Arginine (R01086, EC 4.3.2.1). Catalysed by argininosuccinate lyase: argH (KP014_00765).
